A KEGG organism pathway
Organism: Syntrophus buswellii (Prokaryotes > Bacteria > Thermodesulfobacteriota > Syntrophus)
The steps and any description are KEGG's general ones. This genome's genes are matched to them by orthology.
Only part of this genome's gene assignments is listed here.

## Reactions
- CDP-diacylglycerol => Phosphatidylglycerophosphate. CDP-diacylglycerol + sn-Glycerol 3-phosphate <=> CMP + Phosphatidylglycerophosphate (R01801, EC 2.7.8.5). Catalysed by CDP-diacylglycerol---glycerol-3-phosphate 3-phosphatidyltransferase: pgsA (ACJ77P_06150).

The pathway described above: Glycerophospholipid metabolism - Syntrophus buswellii
KEGG pathway sbus00564
Class: Metabolism > Lipid metabolism
